Linear furanocoumarin biosynthesis

Organism: Picea abies
Source: Plant Reactome R-PAB-1119353; GO: coumarin biosynthetic process (GO:0009805)

Inferred computationally, by protein orthology, from the curated rice pathway; names of forms and residue numbers follow that pathway's proteins.

Parent pathway: Secondary metabolism

Steps:

(1) umbelliferone+dimethylallyl-PP->demethylsuberosin+diphosphate
Inputs: umbelliferone + DMAPP
Outputs: demethylsuberosin + PPi
Takes place in: cytosol
Catalyst: Prenyltransferase, prenyltransferase activity (EC 2.5.1)
Where:
  DMAPP = prenyl diphosphate
  Prenyltransferase = any of Homologues of prenyltransferase (LOC_OS08G29910.1), MA_68105g0010, MA_10429861g0010
  Homologues of prenyltransferase (LOC_OS08G29910.1) = any of MA_10435770g0010, MA_10431060g0010, MA_11151g0010

Members (5): MA_10429861g0010, MA_10431060g0010, MA_10435770g0010, MA_11151g0010, MA_68105g0010